Amino acid metabolism > biosynthesis > pyruvate family > pyruvate-derived amino acids > valine/leucine/isoleucine aminotransferase
Oryza sativa ssp. indica, MapMan bin assignment (PLAZA 5.0)

Identifier: 4.1.3.2.4
Parent bin: Amino acid metabolism > biosynthesis > pyruvate family > pyruvate-derived amino acids

Genes assigned to this bin (4):
OsR498G0305514300.01 OsR498G0409065000.01 OsR498G0511327300.01 OsR498G1019142700.01
